A KEGG organism pathway
Organism: Neisseria flavescens (Prokaryotes > Bacteria > Betaproteobacteria > Neisseria)
Projected from a reference pathway through KEGG orthologs, so not all of it need apply to this organism.

## Interactions and regulation (reference wiring, genes placed by orthology)
* beta-Lactam antibiotics inhibits FAH67_11270 [mrcA], mrdA, FAH67_07975 [ftsI] and the complex of FAH67_05985 [acrB] + FAH67_05990 [acrA] + FAH67_05980 [oprM].
* beta-Lactam antibiotics indirectly activates FAH67_07750 [ampG] and oppB group (oppB, oppC, FAH67_02050 [oppA], FAH67_02070 [oppF]).
* oppB group indirectly activates nagZ.
* FAH67_07750 [ampG] indirectly activates nagZ.

## Genes
* FAH67_07750: AmpG family muropeptide MFS transporter [K08218]
* nagZ (FAH67_06775): beta-N-acetylhexosaminidase [K01207; EC 3.2.1.52]
* FAH67_02050: oligopeptide ABC transporter substrate-binding protein OppA [K15580]
* oppB (FAH67_02060): oligopeptide ABC transporter permease OppB [K15581]
* oppC (FAH67_02065): oligopeptide ABC transporter permease OppC [K15582]
* FAH67_02070: ABC transporter ATP-binding protein [K10823]
* FAH67_02175: RNA ligase RtcB family protein [K18148]
* FAH67_05990: efflux RND transporter periplasmic adaptor subunit [K03585]
* FAH67_05985: multidrug efflux RND transporter permease subunit [K18138]
* FAH67_05980: TolC family protein [K18139]
* FAH67_11270: penicillin-binding protein 1A [K05366; EC 2.4.99.28, 3.4.16.4]
* mrdA (FAH67_05510): penicillin-binding protein 2 [K05515; EC 3.4.16.4]
* FAH67_07975: penicillin-binding protein 2 [K03587; EC 3.4.16.4]

This pathway is beta-Lactam resistance - Neisseria flavescens.
KEGG pathway nfv01501
Class: Human Diseases > Drug resistance: antimicrobial

The beta-lactam antibiotics are the most widely used group of antibiotics, which exert their effect by interfering with the structural crosslinking of peptidoglycans in bacterial cell walls. Over the past decades, a rapid increase in the number of beta-lactam-resistant clinical isolates is observed. Bacterial resistance to beta-lactam antibiotics can be achieved by any of the following strategies: producing inactivating enzymes called beta-lactamases, altering the beta-lactam targets of penicillin-binding proteins (PBPs), reducing transport of beta-lactams into the periplasmic space via changes in porins, and using the mechanisms for exclusion of beta-lactams by way of efflux pumps. Resistance may result from intrinsic properties of organisms, through gene mutations, and through plasmid- and transposon-specified genes.

## Related pathways
* Peptidoglycan biosynthesis
